1,4-dihydroxy-2-naphthoate biosynthesis in [Mannheimia] succiniciproducens MBEL55E

Class: Quinol/quinone metabolism. Proteins placed by automatic annotation (unreviewed entries).

Sub-pathway: 1,4-dihydroxy-2-naphthoate from chorismate
Step 1 of 7: isochorismate synthase (EC 5.4.4.2). Genes: menF (MS1795, Q65RK8)
  chorismate = isochorismate [RHEA:18985]
Step 3 of 7: 2-succinyl-6-hydroxy-2,4-cyclohexadiene-1-carboxylate synthase (EC 4.2.99.20). Genes: mhpC (MS1793, Q65RL0)
  5-enolpyruvoyl-6-hydroxy-2-succinyl-cyclohex-3-ene-1-carboxylate = (1R,6R)-6-hydroxy-2-succinyl-cyclohexa-2,4-diene-1-carboxylate + pyruvate [RHEA:25597]
Step 4 of 7: o-succinylbenzoate synthase (EC 4.2.1.113). Genes: dgoA (MS1791, Q65RL2)
  (1R,6R)-6-hydroxy-2-succinyl-cyclohexa-2,4-diene-1-carboxylate = 2-succinylbenzoate + H2O [RHEA:10196]
Step 6 of 7: 1,4-dihydroxy-2-naphthoyl-CoA synthase (EC 4.1.3.36). Genes: menB (MS1792, Q65RL1)
  2-succinylbenzoyl-CoA + H(+) = 1,4-dihydroxy-2-naphthoyl-CoA + H2O [RHEA:26562]
